Organism: Physcomitrium patens
Source: MapMan bin assignment (MapMan store resource 542)

Genes assigned to this bin (2):
- pp3c9_20360v3.1
- pp3c9_17580v3.1

MapMan bin: Vesicle trafficking > anterograde trafficking > protein cargo receptor activities > P24 GPI-anchor protein cargo receptor complex > component p24-delta
Identifier: 22.1.2.1.2
Parent bin: Vesicle trafficking > anterograde trafficking > protein cargo receptor activities > P24 GPI-anchor protein cargo receptor complex
